One subsystem of AGORA2 Clostridium cochlearium NCTC13027, a genome-scale metabolic model of Clostridium cochlearium NCTC13027, version 2.01: 12 reactions and 10 genes.

reaction | equation | compartment | EC | gene rule | PMID
S-adenosylhomocysteine nucleosidase reversible | S-Adenosyl-L-homocysteine + H2O <-> Adenine + S-Ribosyl-L-homocysteine | cytosol | 3.2.2.9 | CKV72_RS06690 and CKV72_RS06690 | -
S-ribosylhomocysteine cleavage enzyme | S-Ribosyl-L-homocysteine -> 4,5-dihydroxy-2,3-pentanedione + L-homocysteine | cytosol | 4.4.1.21 | CKV72_RS05485 | -
Cystathionine Beta-Synthase | L-homocysteine + L-serine -> L-cystathionine + H2O | cytosol | 4.2.1.22 | - | -
Cystathionine G-Lyase | L-cystathionine + H2O -> 2-Oxobutanoate + L-cysteine + Ammonium | cytosol | 4.4.1.1 | - | -
Cysteine Desulfhydrase | L-cysteine + H2O -> Hydrogen sulfide + Ammonium + Pyruvate | cytosol | 4.4.1.1 | CKV72_RS03250 | -
cysteine synthase | O-Acetyl-L-serine + Hydrogen sulfide -> Acetate + L-cysteine + H+ | cytosol | 2.5.1.47 | cysK [CKV72_RS05605] | -
cysteine synthase (Thiosulfate) | O-Acetyl-L-serine + Reduced thioredoxin + thiosulfate(2-) <-> Acetate + L-cysteine + H+ + Sulfite + Oxidized thioredoxin | cytosol | 2.5.1.47 | cysK [CKV72_RS05605] | -
cystathionine b-lyase | L-cystathionine + H2O -> L-homocysteine + Ammonium + Pyruvate | cytosol | 4.4.1.8 | CKV72_RS03250 | -
5-MethyltetrahydrofolateL-homocysteine S-methyltransferase | 5-Methyltetrahydrofolate + L-homocysteine <-> H+ + L-methionine + 5,6,7,8-Tetrahydrofolate | cytosol | 2.1.1.13 | CKV72_RS07620 or CKV72_RS07625 | -
Methionine Adenosyltransferase | ATP + H2O + L-methionine -> S-Adenosyl-L-methionine + phosphate + Diphosphate | cytosol | 2.5.1.6 | metK [CKV72_RS00875] | -
Serine acetyltransferase (EC 2.3.1.30) | Acetyl-CoA + L-serine -> O-Acetyl-L-serine + CoA | cytosol | 2.3.1.30 | epsC [CKV72_RS01035] | -
L-Serine Ammonia-Lyase Ec:4.3.1.17 | L-serine -> Ammonium + Pyruvate | cytosol | 4.3.1.17 | sdaAB [CKV72_RS08415] and sdaAA [CKV72_RS08420] | -

Subsystem: Methionine and cysteine metabolism